L-arginine degradation via AST pathway in Xenorhabdus kozodoii

Class: Amino-acid degradation. Proteins placed by automatic annotation (unreviewed entries).

Sub-pathway: L-glutamate and succinate from L-arginine
Step 2 of 5: N-succinylarginine dihydrolase (EC 3.5.3.23). Genes: astB (Xkoz_00046, A0A2D0LH46)
  N(2)-succinyl-L-arginine + 2 H2O + 2 H(+) = N(2)-succinyl-L-ornithine + 2 NH4(+) + CO2 [RHEA:19533]
Step 4 of 5: succinylglutamate-semialdehyde dehydrogenase (EC 1.2.1.71). Genes: astD (Xkoz_00045, A0A2D0LI69)
  N-succinyl-L-glutamate 5-semialdehyde + NAD(+) + H2O = N-succinyl-L-glutamate + NADH + 2 H(+) [RHEA:10812]
Step 5 of 5: succinylglutamate desuccinylase (EC 3.5.1.96). Genes: astE (Xkoz_00047, A0A2D0LH53)
  N-succinyl-L-glutamate + H2O = L-glutamate + succinate [RHEA:15169]
